S-adenosylmethioninamine biosynthesis in Methyloceanibacter superfactus

Class: Amine and polyamine biosynthesis. Proteins placed by automatic annotation (unreviewed entries).

Sub-pathway: S-adenosylmethioninamine from S-adenosyl-L-methionine
Step 1 of 1: adenosylmethionine decarboxylase (EC 4.1.1.50). Genes: speH (AUC69_05635, A0A1E3W7C8)
  S-adenosyl-L-methionine + H(+) = S-adenosyl 3-(methylsulfanyl)propylamine + CO2 [RHEA:15981]
